EMBL GEMs Halomonas daqiaonensis CGMCC 1 9150: Anaplerotic Reactions
Organism: Halomonas daqiaonensis CGMCC 1 9150
8 reactions and 10 genes.
The model file names no subsystems; reactions are grouped by the subsystem or pathway that their identifiers have in BiGG, VMH, KEGG or MetaCyc, so a group may be only a fragment of its pathway.

1. Isocitrate lyase, EC 4.1.3.1
   Isocitrate => Glyoxylate + Succinate  (cytosol)
   Genes: WP_089711490.1

2. Malate synthase, EC 2.3.3.9
   Acetyl-CoA + Glyoxylate + H2O => CoA + H+ + L-Malate  (cytosol)
   Genes: WP_089713711.1

3. Malic enzyme (NAD), EC 1.1.1.39
   L-Malate + NAD+ => CO2 + NADH + Pyruvate  (cytosol)
   Genes: WP_089712707.1 or WP_089712808.1

4. Malic enzyme (NADP), EC 1.1.1.40
   L-Malate + NADP+ => CO2 + NADPH + Pyruvate  (cytosol)
   Genes: WP_089715567.1

5. Inorganic diphosphatase, EC 3.6.1.1
   H2O + Diphosphate => H+ + 2 Phosphate  (cytosol)
   Genes: WP_089711274.1 or WP_089711795.1 or WP_089715301.1

6. Inorganic triphosphatase, EC 3.6.1.25
   H2O + Inorganic triphosphate => H+ + Phosphate + Diphosphate  (cytosol)
   Genes: WP_089711795.1

7. Phosphoenolpyruvate carboxylase, EC 4.1.1.31
   CO2 + H2O + Phosphoenolpyruvate => H+ + Oxaloacetate + Phosphate  (cytosol)
   Genes: WP_089710696.1

8. Phosphoenolpyruvate carboxykinase, EC 4.1.1.49
   ATP + Oxaloacetate => ADP + CO2 + Phosphoenolpyruvate  (cytosol)
   Genes: WP_089711881.1